A KEGG organism pathway
Organism: Frondihabitans sucicola (Prokaryotes > Bacteria > Actinomycetota > Frondihabitans)
Genes are placed on KEGG's reference pathway by orthology. The organism may not use every step.

Reactions:
2-Oxo-3-hydroxy-4-phosphobutanoate <=> O-Phospho-4-hydroxy-L-threonine. O-Phospho-4-hydroxy-L-threonine + 2-Oxoglutarate <=> 2-Oxo-3-hydroxy-4-phosphobutanoate + L-Glutamate (R05085, EC 2.6.1.52). Catalysed by phosphoserine aminotransferase: serC (GCM10025867_15610).
Pyridoxine phosphate => Pyridoxal phosphate. Pyridoxine phosphate + Oxygen <=> Hydrogen peroxide + Pyridoxal phosphate (R00278, EC 1.4.3.5). Catalysed by pyridoxamine 5'-phosphate oxidase: GCM10025867_06710, GCM10025867_33000.
D-Ribose 5-phosphate + D-Glyceraldehyde 3-phosphate + L-Glutamine => Pyridoxal phosphate. D-Ribose 5-phosphate + D-Glyceraldehyde 3-phosphate + L-Glutamine <=> Pyridoxal phosphate + L-Glutamate + 3 H2O + Orthophosphate (R10089, EC 4.3.3.6). Catalysed by pyridoxal 5'-phosphate synthase pdxS subunit: pdxS (GCM10025867_29470); pyridoxal 5'-phosphate synthase pdxT subunit: pdxT (GCM10025867_29460).
O-Phospho-4-hydroxy-L-threonine => 4-Hydroxy-L-threonine. O-Phospho-4-hydroxy-L-threonine + H2O <=> 4-Hydroxy-L-threonine + Orthophosphate (R05086, EC 4.2.3.1). Catalysed by threonine synthase: GCM10025867_32920.
Pyridoxine <=> Pyridoxal. Pyridoxine + NADP+ <=> Pyridoxal + NADPH + H+ (R01708, EC 1.1.1.65). Catalysed by pyridoxine 4-dehydrogenase: GCM10025867_09850, GCM10025867_43930.
Pyridoxine <=> Pyridoxal. Pyridoxine + Oxygen <=> Pyridoxal + Hydrogen peroxide (R01711, EC 1.4.3.5). Catalysed by pyridoxamine 5'-phosphate oxidase: GCM10025867_06710, GCM10025867_33000.
Pyridoxamine phosphate => Pyridoxal phosphate. Pyridoxamine phosphate + H2O + Oxygen <=> Pyridoxal phosphate + Ammonia + Hydrogen peroxide (R00277, EC 1.4.3.5). Catalysed by pyridoxamine 5'-phosphate oxidase: GCM10025867_06710, GCM10025867_33000.
Pyridoxamine <=> Pyridoxal. Pyridoxamine + H2O + Oxygen <=> Pyridoxal + Ammonia + Hydrogen peroxide (R01710, EC 1.4.3.5). Catalysed by pyridoxamine 5'-phosphate oxidase: GCM10025867_06710, GCM10025867_33000.

Name of this pathway: Vitamin B6 metabolism - Frondihabitans sucicola
KEGG pathway fsb00750
Class: Metabolism > Metabolism of cofactors and vitamins

Modules complete in this genome:
Pyridoxal phosphate biosynthesis, R5P + glyceraldehyde-3P + glutamine => pyridoxal-P (M00916)
